Organism: Sorghum bicolor
Source: MapMan bin assignment (PLAZA 5.0)

Genes assigned to this bin (4):
- LOC8055268 (uncharacterized LOC8055268)
- LOC8059833 (uncharacterized LOC8059833)
- Sobic.001G390700
- Sobic.009G180550

MapMan bin: External stimuli response > pathogen > defense mechanisms > WRKY33-dependent plant immunity > WRKY33-activating protein (SIB)
Identifier: 26.9.3.3.2
Parent bin: External stimuli response > pathogen > defense mechanisms > WRKY33-dependent plant immunity
